Organism: Zea mays
Source: MapMan bin assignment (PLAZA 5.0)

Genes assigned to this bin (2):
- LOC100273527 (pherophorin like protein)
- LOC103630759 (protein CHUP1, chloroplastic)

MapMan bin: Cytoskeleton organisation > microtubular network > microtubule dynamics > cortical microtubule organisation > regulatory protein (IPGA)
Identifier: 20.1.5.4.3
Parent bin: Cytoskeleton organisation > microtubular network > microtubule dynamics > cortical microtubule organisation
